RNA processing > mRNA silencing > miRNA pathway > pri-miRNA recruitment factor (STV1)
Carpinus fangiana, MapMan bin assignment (PLAZA 5.0)

Identifier: 16.9.2.3
Parent bin: RNA processing > mRNA silencing > miRNA pathway

Genes assigned to this bin (1):
- Cfa012117
